L-histidine biosynthesis

Organism: Zea mays
Source: CornCyc table of 20230103 (computationally predicted pathway/genome database)

Reactions in order:
1. ATP + 5-phospho-α-D-ribose 1-diphosphate <=> 1-(5-phospho-β-D-ribosyl)-ATP + diphosphate (EC 2.4.2.17; ATPPHOSPHORIBOSYLTRANS-RXN)
   enzyme: ATP phosphoribosyltransferase, encoded by Zm00001eb316500
2. 1-(5-phospho-β-D-ribosyl)-ATP + H2O => 1-(5-phospho-β-D-ribosyl)-AMP + diphosphate + H+ (EC 3.6.1.31; HISTPRATPHYD-RXN)
   enzyme: phosphoribosyl-ATP pyrophosphatase, encoded by Zm00001eb332710
3. 1-(5-phospho-β-D-ribosyl)-AMP + H2O => 1-(5-phospho-β-D-ribosyl)-5-[(5-phosphoribosylamino)methylideneamino]imidazole-4-carboxamide (EC 3.5.4.19; HISTCYCLOHYD-RXN)
   enzyme: phosphoribosyl-AMP cyclohydrolase, encoded by Zm00001eb332710
4. 1-(5-phospho-β-D-ribosyl)-5-[(5-phosphoribosylamino)methylideneamino]imidazole-4-carboxamide => phosphoribulosylformimino-AICAR-phosphate (EC 5.3.1.16; PRIBFAICARPISOM-RXN)
   enzyme: 1-(5-phosphoribosyl)-5-[(5-phosphoribosylamino)methylideneamino]imidazole-4-carboxamide isomerase, encoded by Zm00001eb020250, Zm00001eb287580
5. phosphoribulosylformimino-AICAR-phosphate + L-glutamine => H+ + L-glutamate + D-erythro-1-(imidazol-4-yl)-glycerol 3-phosphate + 5-amino-1-(5-phospho-D-ribosyl)imidazole-4-carboxamide (EC 4.3.2.10; GLUTAMIDOTRANS-RXN)
   enzyme: imidazole glycerol phosphate synthase, encoded by Zm00001eb011150, Zm00001eb081410
6. D-erythro-1-(imidazol-4-yl)-glycerol 3-phosphate => 3-(imidazol-4-yl)-2-oxopropyl phosphate + H2O (EC 4.2.1.19; IMIDPHOSDEHYD-RXN)
   enzyme: imidazoleglycerol-phosphate dehydratase, encoded by Zm00001eb070570
7. 3-(imidazol-4-yl)-2-oxopropyl phosphate + L-glutamate <=> L-histidinol phosphate + 2-oxoglutarate (EC 2.6.1.9; HISTAMINOTRANS-RXN)
   enzyme: histidinol-phosphate aminotransferase, encoded by Zm00001eb252330
8. L-histidinol phosphate + H2O => histidinol + phosphate (EC 3.1.3.15; HISTIDPHOS-RXN; location: periplasm (sensu Gram-negative Bacteria), cytosol)
   enzyme: histidinol-phosphatase, encoded by Zm00001eb333360
9. histidinol + NAD+ <=> H+ + histidinal + NADH (EC 1.1.1.23; HISTOLDEHYD-RXN)
   enzyme: histidinol dehydrogenase, encoded by Zm00001eb059830
10. histidinal + NAD+ + H2O => 2 H+ + L-histidine + NADH (EC 1.1.1.23; HISTALDEHYD-RXN)
   enzyme: histidinol dehydrogenase, encoded by Zm00001eb059830

Genes (10): Zm00001eb316500, Zm00001eb332710, Zm00001eb020250, Zm00001eb287580, Zm00001eb011150, Zm00001eb081410, Zm00001eb070570, Zm00001eb252330, Zm00001eb333360, Zm00001eb059830

Identifier: HISTSYN-PWY
Pathway class: L-histidine Biosynthesis
Linked pathways: 5-amino-1-(5-phospho-D-ribosyl)imidazole-4-carboxamide -> Inosine-5'-phosphate Biosynthesis; 5-phospho-α-D-ribose 1-diphosphate -> PRPP biosynthesis
Evidence in the reference record: experimental

Summary (from the reference record of this pathway):
The pathway in plants is essentially the same as that operating in microorganisms. However, there are a few noteworthy differences between the plant enzymes and the microbial enzymes: 1) the second and third steps are catalyzed by a single bifunctional enzyme in plants. 2) the fifth step, conversion of phosphoribulosylformimino-AICAR-phosphate (BBM III) to D-erythro-1-(imidazol-4-yl)-glycerol 3-phosphate (IGP) and 5-amino-1-(5-phospho-D-ribosyl)imidazole-4-carboxamide (AICAR), requires two catalytic functions, including the transfer of an amide from L-glutamine, and a cyclization reaction. In prokaryotes, these two catalytic activities are encoded by two genes whose proteins form a complex. In yeast and plants, this conversion is catalyzed by a bifunctional enzyme. 3) like the yeast enzyme but unlike the E. coli enzyme, the plant imidazoleglycerol-phosphate dehydratase is a monofunctional enzyme lacking the histidinol phosphatase activity. In all organisms operating the pathway, the enzyme catalyzing the first step is feedback-inhibited by L-histidine. In plants, the entire pathway is located inside the chloroplast. Plant histidine biosynthesis has been recently reviewed in [PMID 16547652]. The overall level of histidine present in Arabidopsis plants seems to be controlled by the activity of the first enzyme in the pathway because overexpression of either AT1G58080 or AT1G09795 increases the total free histidine content measured in the rosette leaves of Arabidopsis plants. Meanwhile, overexpression of seven downstream genes in the pathway fails to increase the histidine levels [PMID 19486323].
